A KEGG organism pathway
Organism: Halarcobacter ebronensis (Prokaryotes > Bacteria > Campylobacterota > Halarcobacter)
Genes are placed on KEGG's reference pathway by orthology. The organism may not use every step.

## Reactions
* L-Aspartate => 4-Phospho-L-aspartate. ATP + L-Aspartate <=> ADP + 4-Phospho-L-aspartate (R00480, EC 2.7.2.4). Catalysed by aspartate kinase: lysC (AEBR_1552), AEBR_1829.
* Sulfate => Adenylyl sulfate. ATP + Sulfate <=> Diphosphate + Adenylyl sulfate (R00529, EC 2.7.7.4). Catalysed by sulfate adenylyltransferase subunit 1: cysN (AEBR_3025); sulfate adenylyltransferase subunit 2: cysD (AEBR_3024).
* Pyruvate + L-Aspartate 4-semialdehyde => (2S,4S)-4-Hydroxy-2,3,4,5-tetrahydrodipicolinate. L-Aspartate 4-semialdehyde + Pyruvate <=> (2S,4S)-4-Hydroxy-2,3,4,5-tetrahydrodipicolinate + H2O (R10147, EC 4.3.3.7). Catalysed by 4-hydroxy-tetrahydrodipicolinate synthase: dapA (AEBR_1976).
* (2S,4S)-4-Hydroxy-2,3,4,5-tetrahydrodipicolinate => 2,3,4,5-Tetrahydrodipicolinate. 2,3,4,5-Tetrahydrodipicolinate + NAD+ + H2O <=> (2S,4S)-4-Hydroxy-2,3,4,5-tetrahydrodipicolinate + NADH + H+ (R04198, EC 1.17.1.8). Catalysed by 4-hydroxy-tetrahydrodipicolinate reductase: dapB (AEBR_0399).
* (2S,4S)-4-Hydroxy-2,3,4,5-tetrahydrodipicolinate => 2,3,4,5-Tetrahydrodipicolinate. 2,3,4,5-Tetrahydrodipicolinate + NADP+ + H2O <=> (2S,4S)-4-Hydroxy-2,3,4,5-tetrahydrodipicolinate + NADPH + H+ (R04199, EC 1.17.1.8). Catalysed by 4-hydroxy-tetrahydrodipicolinate reductase: dapB.

## Other genes on the map
* asd (AEBR_2064): aspartate-semialdehyde dehydrogenase [K00133; EC 1.2.1.11]

Name of this pathway: Monobactam biosynthesis - Halarcobacter ebronensis
KEGG pathway hebr00261
Class: Metabolism > Biosynthesis of other secondary metabolites

Monobactams are beta-lactam antibiotics containing a monocyclic beta-lactam nucleus, which is structurally different from penicillin and cephalosporin core structures with another fused ring. This diagram shows biosynthesis of nocardicin A, a naturally occurring monobactam, via the pentapeptide formed by condensation of L-4-hydroxyphenylglycine (L-pHPG), L-arginine and L-serine. Other naturally occurring monobactams are also shown but the biosynthetic pathway is not yet fully characterized. Sulfazecin and other 3-aminomonobactamic acid derivatives are derived from serine or threonine, and tabtoxinine-beta-lactam is a phytotoxin. Aztreonam, a synthetic monobactam originally isolated as SQ 26,180 from Chromobacterium violaceum, is the first clinically used monobactam.
